Limk1
Organism: Rattus norvegicus (translated from human by orthology)
Evidence: text mining, prediction, high-throughput screens or automatic expansion of pathway diagrams; not curated as such by hand
Identifier: P53669
Protein name: LIM domain kinase 1

Text-mined or predicted regulation:
- Phosphorylation at Thr508 by Casp3 [NCI-PID; PMID 15189451]; Camk1 [REACH; PMID 19696021]; Camk4 [REACH; PMID 19696021]; A6HQI1 [REACH, Sparser; PMID 21297993]; Rhoa [REACH; PMID 12919678]; Capn2 [REACH; PMID 34381117]; Mapkapk2 [RLIMS-P; PMID 21297993]; Prkcb [KEA; PMID 17570479]